Peptidoglycan recycling in Parendozoicomonas haliclonae

Class: Cell wall biogenesis. Proteins placed by automatic annotation (unreviewed entries).

Member: anhydro-N-acetylmuramic acid kinase (EC 2.7.1.170). Genes: anmK (EHSB41UT_00675, A0A1X7AHP9)
  1,6-anhydro-N-acetyl-beta-muramate + ATP + H2O = N-acetyl-D-muramate 6-phosphate + ADP + H(+) [RHEA:24952]
Member: UDP-N-acetylmuramate L-alanyl-gamma-D-glutamyl-meso-2,6-diaminoheptanedioate ligase (EC 6.3.2.45). Genes: mpl (EHSB41UT_01234, A0A1X7AHD5)
  UDP-N-acetyl-alpha-D-muramate + L-alanyl-gamma-D-glutamyl-meso-2,6-diaminopimelate + ATP = UDP-N-acetyl-alpha-D-muramoyl-L-alanyl-gamma-D-glutamyl-meso-2,6-diaminopimelate + ADP + phosphate + H(+) [RHEA:29563]
Other members. Genes: nagZ (EHSB41UT_02548, A0A1X7AMY4)
